UDP-N-acetylmuramoyl-pentapeptide biosynthesis II (lysine-containing) in Corynebacterium pseudopelargi
Subsystem of Corynebacterium-Pseudopelargi (paromita98/RECONSTRUCTION-OF-GENOME-SCALE-METABOLIC-MODEL), a genome-scale metabolic model of Corynebacterium pseudopelargi. It holds 10 reactions and 6 genes.

reaction | equation | compartment | EC | gene rule | PMID
glutamate racemase | L-Glutamate ⇌ D-Glutamate | cytosol | 5.1.1.3 | NZ_CP033898_1_495547_496329 | -
UDP-N-acetylmuramoyl-L-alanine:D-glutamate ligase(ADP-forming) | ATP + D-Glutamate + UDP-N-acetylmuramoyl-L-alanine → Phosphate + H+ + ADP + UDP-N-acetylmuramoyl-L-alanyl-D-glutamate | cytosol | 6.3.2.9 | NZ_CP033898_1_816685_817947 | -
UDP-N-acetylmuramoyl-L-alanyl-D-glutamate:L-lysine gamma-ligase (ADP-forming) | ATP + L-Lysine + UDP-N-acetylmuramoyl-L-alanyl-D-glutamate → Phosphate + H+ + ADP + UDP-N-acetylmuramoyl-L-alanyl-D-glutamyl-L-lysine | cytosol | 6.3.2.7 | - | -
UDP-N-acetylmuramoyl-L-alanyl-D-glutamyl-L-lysine:alanyl-D-alanine ligase (ADP-forming) | ATP + Ala-Ala + UDP-N-acetylmuramoyl-L-alanyl-D-glutamyl-L-lysine → Phosphate + H+ + ADP + UDP-N-acetylmuramoyl-L-alanyl-D-glutamyl-L-lysyl-D-alanyl-D-alanine | cytosol | 6.3.2.10 | - | -
Phosphoenolpyruvate:UDP-N-acetyl-D-glucosamine 1-carboxyvinyl-transferase | Phosphoenolpyruvate + UDP-N-acetylglucosamine → Phosphate + UDP-N-acetylglucosamine enolpyruvate | cytosol | 2.5.1.7 | NZ_CP033898_1_446658_447908 | -
UDP-N-acetylmuramate:NADP+ oxidoreductase | H+ + NADH + UDP-N-acetylglucosamine enolpyruvate → NAD + UDP-MurNAc | cytosol | 1.3.1.98, 1.1.1.158 | NZ_CP033898_1_2133426_2132281 | -
UDP-N-acetylmuramate:L-alanine ligase (ADP-forming) | ATP + L-Alanine + UDP-MurNAc → Phosphate + H+ + ADP + UDP-N-acetylmuramoyl-L-alanine | cytosol | 6.3.2.8 | NZ_CP033898_1_820670_822088 | -
UDP-N-acetylmuramate:NADP+ oxidoreductase | H+ + NADPH + UDP-N-acetylglucosamine enolpyruvate → NADP + UDP-MurNAc | cytosol | 1.3.1.98, 1.1.1.158 | NZ_CP033898_1_2133426_2132281 | -
D-AlanineD-Alanine ligase (ADP-forming) | ATP + 2 D-Alanine → Phosphate + H+ + ADP + Ala-Ala | cytosol | 6.3.2.4 | NZ_CP033898_1_1361001_1359931 | -
UDP-N-acetylmuramoyl-L-alanyl-D-glutamyl-meso-2,6-diaminoheptanedioate:D-alanyl-D-alanine ligase(ADP-forming) | ATP + Ala-Ala + UDP-N-acetylmuramoyl-L-alanyl-D-gamma-glutamyl-meso-2-6-diaminopimelate → Phosphate + H+ + ADP + UDP-N-acetylmuramoyl-L-alanyl-D-glutamyl-6-carboxy-L-lysyl-D-alanyl- D-alanine | cytosol | 6.3.2.10 | - | -

Genes: NZ_CP033898_1_495547_496329, NZ_CP033898_1_446658_447908, NZ_CP033898_1_1361001_1359931, NZ_CP033898_1_816685_817947, NZ_CP033898_1_2133426_2132281, NZ_CP033898_1_820670_822088